Terpenoid biosynthesis in Rhynchosporium secalis

Class: Secondary metabolite biosynthesis. Proteins placed by automatic annotation (unreviewed entries).

Other members. Genes: RSE6_01229 (A0A1E1LXA4)
